Coenzyme metabolism > tetrapyrrol biosynthesis > siroheme biosynthesis > sirohydrochlorin ferrochelatase
Oryza alta, MapMan bin assignment (PLAZA 5.0)

Identifier: 7.12.3.2
Parent bin: Coenzyme metabolism > tetrapyrrol biosynthesis > siroheme biosynthesis

Genes assigned to this bin (2):
- GWHGAZTO069464
- GWHGAZTO017835
